CDP-diacylglycerol biosynthesis in Paludibacter jiangxiensis

Class: Phospholipid metabolism. Proteins placed by automatic annotation (unreviewed entries).

Sub-pathway: CDP-diacylglycerol from sn-glycerol 3-phosphate
Step 3 of 3: phosphatidate cytidylyltransferase (EC 2.7.7.41). Genes: PJIAN_1869 (A0A161LIM3)
  a 1,2-diacyl-sn-glycero-3-phosphate + CTP + H(+) = a CDP-1,2-diacyl-sn-glycerol + diphosphate [RHEA:16229]
